# Protein homeostasis > ubiquitin-proteasome system > ubiquitin-fold protein conjugation

Organism: Oryza brachyantha
Source: MapMan bin assignment (PLAZA 5.0)

Protein homeostasis > ubiquitin-proteasome system > ubiquitin-fold protein conjugation > ubiquitin conjugation (ubiquitylation) (227):
OB02G28850, LOC102713505, LOC102717404, LOC102713654, LOC102715154, LOC102722717, OB06G18000, LOC102715234, OB01G52940, OB02G38410, LOC102703249, OB09G17980, OB10G22450, LOC102711423, OB02G40190, LOC102702931, OB02G35800, LOC102716869, LOC102700456, LOC102707979, OB07G20230, OB12G10440, LOC102719898, OB09G24210, LOC102712681,
LOC102712693, LOC102722081, LOC102707584, OB08G29650, LOC102717606, OB10G24560, LOC102703999, OB12G11180, OB04G24180, OB03G34510, LOC102719386, OB09G22880, LOC102712865, LOC102713253, LOC102714627, OB08G24170, LOC102699380, OB11G24540, LOC102711955, OB12G12970, LOC102701632, OB03G35800, OB12G23180, OB07G30440, OB06G25190,
OB09G26040, OB01G54700, OB05G35730, OB06G30840, LOC102705800, OB02G38660, OB05G10720, LOC102722578, OB05G27060, LOC102706834, LOC102714571, OB02G45350, LOC102705417, OB06G22780, LOC102711775, LOC102705365, LOC102722127, LOC102701772, LOC102709349, LOC102699354, LOC102701076, LOC102702973, LOC102722022, OB02G15610, LOC102704107,
LOC102717412, LOC102703213, OB03G22380, LOC102719894, OB04G30390, OB02G28370, LOC102707178, OB02G28840, LOC102703059, OB01G45490, OB10G21870, LOC102709697, LOC102710434, LOC102709842, OB05G17380, OB01G44350, OB09G26540, LOC102722534, OB01G20910, LOC102705692, LOC102722883, OB09G26030, OB04G37280, OB02G35050, LOC102714543,
LOC102699659, OB05G14160, LOC102711929, LOC102701785, LOC102707930, LOC102714556, LOC102711516, LOC102708872, OB10G14020, LOC102718638, LOC102711074, OB08G29500, LOC102700508, LOC102710103, OB09G17090, LOC102701007, LOC102722902, LOC102716272, LOC102700135, LOC102705427, OB01G17200, LOC102716512, LOC102712074, LOC102720615, OB12G17660,
OB09G19970, OB08G11160, OB02G14040, OB01G41060, LOC102716494, OB02G39220, LOC102713080, OB07G21310, LOC102716267, LOC102716353, LOC102716520, OB06G11510, LOC102711268, OB06G32660, LOC102712869, LOC102713886, LOC102716741, LOC102715829, LOC102711060, OB02G42250, OB05G13840, LOC102706131, LOC102717854, LOC102720117, LOC102715070,
OB09G24730, LOC102704607, LOC102704395, LOC102713894, OB05G12730, LOC102720795, LOC102707703, OB05G11670, LOC102720147, LOC102708924, LOC102702790, OB04G34340, OB05G10410, LOC102715733, OB01G25580, OB09G21010, LOC102701929, OB07G20500, LOC102702322, LOC102718183, OB04G33010, LOC102711709, LOC102704426, LOC102701000, LOC102714901,
OB06G19830, LOC102715232, OB01G17210, LOC102704502, LOC102714224, LOC102720208, LOC102703847, LOC102708249, LOC102712788, LOC102712488, OB02G32840, LOC102720053, LOC102713970, LOC102719289, LOC102714576, OB02G24970, OB03G36890, OB06G33560, OB04G30560, OB08G23920, LOC102717407, OB04G24310, LOC102723062, LOC107303706, OB07G19620,
OB06G11690, OB01G48930, OB02G35760, LOC102721095, OB05G27390, LOC102699338, LOC102716758, OB02G19240, OB0098G10020, OB04G37130, LOC102706754, LOC102708163, LOC102707188, OB0071G10090, LOC102702794, LOC102713450, OB05G23440, LOC102721087, LOC102707420, OB06G10110, LOC102705310, LOC102706534, LOC102721158, LOC102718276, OB03G15780,
LOC102709835, LOC102719824

Protein homeostasis > ubiquitin-proteasome system > ubiquitin-fold protein conjugation > SUMO conjugation (sumoylation) (17):
LOC102701264, LOC102703258, LOC102703738, LOC102704385, LOC102704542, LOC102711879, LOC102713190, LOC102715975, LOC102716752, LOC102717102, LOC102720161, LOC102720960, OB03G28250, OB05G33330, OB07G25460, OB11G10060, OB12G10230

Protein homeostasis > ubiquitin-proteasome system > ubiquitin-fold protein conjugation > RUB/NEDD8 conjugation (neddylation) (10):
- LOC102703222 (DCN1-like protein 2)
- LOC102706977 (NEDD8-activating enzyme E1 catalytic subunit)
- LOC102707436 (RING-box protein 1A-like)
- LOC102712903 (NEDD8-activating enzyme E1 regulatory subunit AXR1-like)
- LOC102714616 (RING-box protein 1)
- LOC102715043 (NEDD8-conjugating enzyme Ubc12-like)
- LOC102715766 (ubiquitin-NEDD8-like protein RUB2)
- LOC102715968 (ubiquitin-NEDD8-like protein RUB1)
- LOC102717431 (NEDD8-conjugating enzyme Ubc12)
- OB09G13580

Protein homeostasis > ubiquitin-proteasome system > ubiquitin-fold protein conjugation > HUB conjugation (3):
- Ob11g0082C11_17
- OB01G23930
- OB11G12260

Protein homeostasis > ubiquitin-proteasome system > ubiquitin-fold protein conjugation > MUB conjugation (11):
OB06G24330 LOC102701102 OB01G34450 LOC102706279 LOC102706050 OB02G39600 LOC102715540 LOC102712904 OB02G11410 LOC102720803 LOC102702175

Protein homeostasis > ubiquitin-proteasome system > ubiquitin-fold protein conjugation > UFM conjugation (5):
LOC102715902, LOC102719075, LOC102710944, LOC102719863, LOC102711293

Protein homeostasis > ubiquitin-proteasome system > ubiquitin-fold protein conjugation > URM conjugation (1):
OB07G19690

Protein homeostasis > ubiquitin-proteasome system > ubiquitin-fold protein conjugation > Cullin-based ubiquitylation complexes (109):
- LOC102721881 (F-box protein At4g18380-like)
- LOC102702831 (cullin-4)
- LOC102716998 (SKP1-like protein 5)
- LOC102712436 (F-box protein 7)
- LOC102722196 (BTB/POZ domain-containing protein NPY4-like)
- OB10G19780
- LOC102712785 (F-box/LRR-repeat protein 10)
- LOC102718380 (SKP1-like protein 11)
- LOC102716262 (F-box/kelch-repeat protein At3g61590)
- OB03G16480
- OB12G10730
- OB01G38410
- LOC102711901 (BTB/POZ and MATH domain-containing protein 3-like)
- OB05G28540
- LOC102708004 (DDB1- and CUL4-associated factor 8)
- OB05G29920
- LOC102699654 (cullin-associated NEDD8-dissociated protein 1)
- LOC102717077 (BTB/POZ and MATH domain-containing protein 4)
- LOC102705697 (SKP1-like protein 5)
- LOC102701006 (F-box protein At1g61340-like)
- OB12G18860
- LOC102718267 (cullin-1-like)
- LOC102699454 (F-box/LRR-repeat protein At1g67190)
- LOC102718100 (SKP1-like protein 14)
- OB06G31690
- OB02G16960
- OB04G21470
- OB01G34350
- OB06G14060
- LOC102704850 (BTB/POZ and TAZ domain-containing protein 3)
- LOC102716709 (SKP1-like protein 13)
- OB06G35560
- LOC102719223 (SKP1-like protein 1)
- OB04G23680
- LOC102703832 (BTB/POZ domain-containing protein At3g56230-like)
- LOC102705219 (F-box/kelch-repeat protein SKIP4)
- LOC102714594 (F-box protein SKIP16)
- LOC102700037 (F-box protein At5g39250)
- LOC102702351 (E3 ubiquitin-protein ligase COP1)
- LOC102720653 (F-box protein SKP2A)
- OB09G10360
- LOC102702577 (BTB/POZ domain-containing protein At4g08455)
- LOC102716990 (uncharacterized LOC102716990)
- OB01G43030
- OB07G30430
- OB03G43880
- LOC102707436 (RING-box protein 1A-like)
- OB01G25350
- LOC102702170 (SKP1-like protein 21)
- LOC102713812 (DDB1- and CUL4-associated factor 8)
- LOC102705470 (light-mediated development protein DET1)
- OB10G18550
- LOC107303425 (putative F-box protein At1g23770)
- OB08G14480
- OB07G30000
- LOC102707024 (F-box/kelch-repeat protein At5g15710)
- OB04G25160
- LOC102714981 (F-box/kelch-repeat protein At3g61590-like)
- OB03G34640
- OB11G10370
- LOC102703885 (cullin-3A-like)
- LOC102716243 (BTB/POZ domain-containing protein NPY1-like)
- LOC102714616 (RING-box protein 1)
- OB12G22240
- LOC102699812 (F-box protein At4g35930)
- OB10G11020
- LOC102704893 (SKP1-like protein 5)
- LOC102722138 (BTB/POZ domain-containing protein At1g55760)
- OB08G16640
- LOC102713633 (F-box protein At5g52880)
- OB02G18270
- OB08G17870
- LOC102700912 (EID1-like F-box protein 2)
- LOC102710150 (F-box protein At1g10780)
- LOC102719150 (BTB/POZ domain-containing protein At3g56230-like)
- LOC102705141 (cullin-3A-like)
- OB07G28380
- OB05G34000
- OB05G35430
- OB01G49860
- LOC102721233 (SKP1-like protein 1)
- LOC102704733 (SKP1-like protein 20)
- LOC102712115 (SKP1-like protein 1)
- OB05G25020
- OB02G20080
- OB01G54460
- OB03G25260
- OB12G24690
- LOC102716881 (F-box protein SKIP31)
- OB08G24840
- LOC102719121 (F-box protein FBW2-like)
- LOC102702308 (F-box protein At-B)
- LOC102702921 (EID1-like F-box protein 2)
- OB06G24370
- OB01G41320
- OB04G36330
- LOC102718667 (SKP1-like protein 1A)
- LOC102710078 (BTB/POZ domain-containing protein NPY4-like)
- LOC102706750 (uncharacterized LOC102706750)
- LOC102702906 (uncharacterized LOC102702906)
- OB08G10360
- OB08G24070
- OB10G11010
- OB03G18010
- OB06G15040
- OB02G10190
- LOC102716433 (SKP1-like protein 11)
- LOC102717543 (SKP1-like protein 11)
- LOC102712063 (BTB/POZ domain-containing protein NPY4)

Identifier: 19.2.2
Parent bin: Protein homeostasis > ubiquitin-proteasome system
Child terms with annotated genes: Protein homeostasis > ubiquitin-proteasome system > ubiquitin-fold protein conjugation > ubiquitin conjugation (ubiquitylation) (227); Protein homeostasis > ubiquitin-proteasome system > ubiquitin-fold protein conjugation > SUMO conjugation (sumoylation) (17); Protein homeostasis > ubiquitin-proteasome system > ubiquitin-fold protein conjugation > RUB/NEDD8 conjugation (neddylation) (10); Protein homeostasis > ubiquitin-proteasome system > ubiquitin-fold protein conjugation > HUB conjugation (3); Protein homeostasis > ubiquitin-proteasome system > ubiquitin-fold protein conjugation > MUB conjugation (11); Protein homeostasis > ubiquitin-proteasome system > ubiquitin-fold protein conjugation > UFM conjugation (5); Protein homeostasis > ubiquitin-proteasome system > ubiquitin-fold protein conjugation > URM conjugation (1); Protein homeostasis > ubiquitin-proteasome system > ubiquitin-fold protein conjugation > Cullin-based ubiquitylation complexes (109)
